Pyruvate fermentation to lactate in Dialister hominis

Class: Fermentation. Proteins placed by automatic annotation (unreviewed entries).

Other members. Genes: ldh (Dia5BBH33_12010, A0A8D5A2T8)
